A KEGG organism pathway
Organism: Cardiobacterium hominis (Prokaryotes > Bacteria > other Gammaproteobacteria > Cardiobacterium)
Genes are placed on KEGG's reference pathway by orthology. The organism may not use every step.
Only part of this genome's gene assignments is listed here.

Genes:
- icd (NCTC10426_01759): isocitrate dehydrogenase [K00031; EC 1.1.1.42]
- fadD (NCTC10426_01181): long-chain-fatty-acid---CoA ligase [K01897; EC 6.2.1.3]
- sodA (NCTC10426_01364): superoxide dismutase, Fe-Mn family [K04564; EC 1.15.1.1]

This pathway is Peroxisome - Cardiobacterium hominis.
KEGG pathway chj04146
Class: Cellular Processes > Transport and catabolism
